A KEGG organism pathway
Organism: Juglans regia (English walnut) (Eukaryotes > Plants > Eudicots > Walnut family) (part 3 of 3)
Projected from a reference pathway through KEGG orthologs, so not all of it need apply to this organism.

Genes:
- 118346821: 5S ribosomal RNA [K01981]
- 118346822: 5S ribosomal RNA [K01981]
- 118346823: 5S ribosomal RNA [K01981]
- 118346824: 5S ribosomal RNA [K01981]
- 118346825: 5S ribosomal RNA [K01981]
- 118346826: 5S ribosomal RNA [K01981]
- 118346827: 5S ribosomal RNA [K01981]
- 118346828: 5S ribosomal RNA [K01981]
- 118346829: 5S ribosomal RNA [K01981]
- 118346830: 5S ribosomal RNA [K01981]
- 118346831: 5S ribosomal RNA [K01981]
- 118346832: 5S ribosomal RNA [K01981]
- 118346833: 5S ribosomal RNA [K01981]
- 118346834: 5S ribosomal RNA [K01981]
- 118346835: 5S ribosomal RNA [K01981]
- 118346836: 5S ribosomal RNA [K01981]
- 118346837: 5S ribosomal RNA [K01981]
- 118346838: 5S ribosomal RNA [K01981]
- 118346839: 5S ribosomal RNA [K01981]
- 118346840: 5S ribosomal RNA [K01981]
- 118346841: 5S ribosomal RNA [K01981]
- 118346842: 5S ribosomal RNA [K01981]
- 118346843: 5S ribosomal RNA [K01981]
- 118346844: 5S ribosomal RNA [K01981]
- 118346845: 5S ribosomal RNA [K01981]
- 118346846: 5S ribosomal RNA [K01981]
- 118346847: 5S ribosomal RNA [K01981]
- 118346848: 5S ribosomal RNA [K01981]
- 118346849: 5S ribosomal RNA [K01981]
- 118346851: 5S ribosomal RNA [K01981]
- 118346852: 5S ribosomal RNA [K01981]
- 118346853: 5S ribosomal RNA [K01981]
- 118346854: 5S ribosomal RNA [K01981]
- 118346855: 5S ribosomal RNA [K01981]
- 118346856: 5S ribosomal RNA [K01981]
- 118346857: 5S ribosomal RNA [K01981]
- 118346858: 5S ribosomal RNA [K01981]
- 118346859: 5S ribosomal RNA [K01981]
- 118346860: 5S ribosomal RNA [K01981]
- 118346865: 5S ribosomal RNA [K01981]
- 118346866: 5S ribosomal RNA [K01981]
- 118346867: 5S ribosomal RNA [K01981]
- 118346868: 5S ribosomal RNA [K01981]
- 118346869: 5S ribosomal RNA [K01981]
- 118346870: 5S ribosomal RNA [K01981]
- 118346871: 5S ribosomal RNA [K01981]
- 118346872: 5S ribosomal RNA [K01981]
- 118346873: 5S ribosomal RNA [K01981]
- 118346874: 5S ribosomal RNA [K01981]
- 118346875: 5S ribosomal RNA [K01981]
- 118346876: 5S ribosomal RNA [K01981]
- 118346877: 5S ribosomal RNA [K01981]
- 118346878: 5S ribosomal RNA [K01981]
- 118346879: 5S ribosomal RNA [K01981]
- 118346880: 5S ribosomal RNA [K01981]
- 118346881: 5S ribosomal RNA [K01981]
- 118346882: 5S ribosomal RNA [K01981]
- 118346883: 5S ribosomal RNA [K01981]
- 118346884: 5S ribosomal RNA [K01981]
- 118346885: 5S ribosomal RNA [K01981]
- 118346886: 5S ribosomal RNA [K01981]
- 118346887: 5S ribosomal RNA [K01981]
- 118346888: 5S ribosomal RNA [K01981]
- 118346891: 5S ribosomal RNA [K01981]
- 118346893: 5S ribosomal RNA [K01981]
- 118346894: 5S ribosomal RNA [K01981]
- 118346895: 5S ribosomal RNA [K01981]
- 118346896: 5S ribosomal RNA [K01981]
- 118346897: 5S ribosomal RNA [K01981]
- 118346898: 5S ribosomal RNA [K01981]
- 118346899: 5S ribosomal RNA [K01981]
- 118346900: 5S ribosomal RNA [K01981]
- 118346901: 5S ribosomal RNA [K01981]
- 118346905: 5S ribosomal RNA [K01981]
- 118346906: 5S ribosomal RNA [K01981]
- 118346907: 5S ribosomal RNA [K01981]
- 118346908: 5S ribosomal RNA [K01981]
- 118346909: 5S ribosomal RNA [K01981]
- 118346910: 5S ribosomal RNA [K01981]
- 118346911: 5S ribosomal RNA [K01981]
- 118346912: 5S ribosomal RNA [K01981]
- 118346913: 5S ribosomal RNA [K01981]
- 118346914: 5S ribosomal RNA [K01981]
- 118346915: 5S ribosomal RNA [K01981]
- 118346917: 5S ribosomal RNA [K01981]
- 118346918: 5S ribosomal RNA [K01981]
- 118346919: 5S ribosomal RNA [K01981]
- 118346920: 5S ribosomal RNA [K01981]
- 118346921: 5S ribosomal RNA [K01981]
- 118346922: 5S ribosomal RNA [K01981]
- 118346925: 5S ribosomal RNA [K01981]
- 118346926: 5S ribosomal RNA [K01981]
- 118346927: 5S ribosomal RNA [K01981]
- 118346928: 5S ribosomal RNA [K01981]
- 118346929: 5S ribosomal RNA [K01981]
- 118346930: 5S ribosomal RNA [K01981]
- 118346931: 5S ribosomal RNA [K01981]
- 118346932: 5S ribosomal RNA [K01981]
- 118346933: 5S ribosomal RNA [K01981]
- 118346934: 5S ribosomal RNA [K01981]
- 118346935: 5S ribosomal RNA [K01981]
- 118346936: 5S ribosomal RNA [K01981]
- 118346937: 5S ribosomal RNA [K01981]
- 118346938: 5S ribosomal RNA [K01981]
- 118346939: 5S ribosomal RNA [K01981]
- 118346940: 5S ribosomal RNA [K01981]
- 118346941: 5S ribosomal RNA [K01981]
- 118346942: 5S ribosomal RNA [K01981]
- 118346943: 5S ribosomal RNA [K01981]
- 118346944: 5S ribosomal RNA [K01981]
- 118346945: 5S ribosomal RNA [K01981]
- 118346946: 5S ribosomal RNA [K01981]
- 118346947: 5S ribosomal RNA [K01981]
- 118346948: 5S ribosomal RNA [K01981]
- 118346949: 5S ribosomal RNA [K01981]
- 118346950: 5S ribosomal RNA [K01981]
- 118346951: 5S ribosomal RNA [K01981]
- 118346952: 5S ribosomal RNA [K01981]
- 118346953: 5S ribosomal RNA [K01981]
- 118346954: 5S ribosomal RNA [K01981]
- 118346955: 5S ribosomal RNA [K01981]
- 118346956: 5S ribosomal RNA [K01981]
- 118346957: 5S ribosomal RNA [K01981]
- 118346958: 5S ribosomal RNA [K01981]
- 118346959: 5S ribosomal RNA [K01981]
- 118346960: 5S ribosomal RNA [K01981]
- 118346961: 5S ribosomal RNA [K01981]
- 118346962: 5S ribosomal RNA [K01981]
- 118346963: 5S ribosomal RNA [K01981]
- 118346964: 5S ribosomal RNA [K01981]
- 118346965: 5S ribosomal RNA [K01981]
- 118346966: 5S ribosomal RNA [K01981]
- 118346967: 5S ribosomal RNA [K01981]
- 118346968: 5S ribosomal RNA [K01981]
- 118346969: 5S ribosomal RNA [K01981]
- 118346970: 5S ribosomal RNA [K01981]
- 118346971: 5S ribosomal RNA [K01981]
- 118346972: 5S ribosomal RNA [K01981]
- 118346973: 5S ribosomal RNA [K01981]
- 118346974: 5S ribosomal RNA [K01981]
- 118346975: 5S ribosomal RNA [K01981]
- 118346976: 5S ribosomal RNA [K01981]
- 118346977: 5S ribosomal RNA [K01981]
- 118346978: 5S ribosomal RNA [K01981]
- 118346979: 5S ribosomal RNA [K01981]
- 118346980: 5S ribosomal RNA [K01981]
- 118346982: 5S ribosomal RNA [K01981]
- 118346983: 5S ribosomal RNA [K01981]
- 118346984: 5S ribosomal RNA [K01981]
- 118346985: 5S ribosomal RNA [K01981]
- 118346986: 5S ribosomal RNA [K01981]
- 118346988: 5S ribosomal RNA [K01981]
- 118346989: 5S ribosomal RNA [K01981]
- 118346990: 5S ribosomal RNA [K01981]
- 118346991: 5S ribosomal RNA [K01981]
- 118346992: 5S ribosomal RNA [K01981]
- 118346993: 5S ribosomal RNA [K01981]
- 118346994: 5S ribosomal RNA [K01981]
- 118346995: 5S ribosomal RNA [K01981]
- 118346996: 5S ribosomal RNA [K01981]
- 118346997: 5S ribosomal RNA [K01981]
- 118346998: 5S ribosomal RNA [K01981]
- 118346999: 5S ribosomal RNA [K01981]
- 118347000: 5S ribosomal RNA [K01981]
- 118347001: 5S ribosomal RNA [K01981]
- 118347002: 5S ribosomal RNA [K01981]
- 118347003: 5S ribosomal RNA [K01981]
- 118347004: 5S ribosomal RNA [K01981]
- 118347005: 5S ribosomal RNA [K01981]
- 118347006: 5S ribosomal RNA [K01981]
- 118347007: 5S ribosomal RNA [K01981]
- 118347008: 5S ribosomal RNA [K01981]
- 118347009: 5S ribosomal RNA [K01981]
- 118347010: 5S ribosomal RNA [K01981]
- 118347011: 5S ribosomal RNA [K01981]
- 118347012: 5S ribosomal RNA [K01981]
- 118347013: 5S ribosomal RNA [K01981]
- 118347014: 5S ribosomal RNA [K01981]
- 118347015: 5S ribosomal RNA [K01981]
- 118347016: 5S ribosomal RNA [K01981]
- 118347017: 5S ribosomal RNA [K01981]
- 118347018: 5S ribosomal RNA [K01981]
- 118347019: 5S ribosomal RNA [K01981]
- 118347020: 5S ribosomal RNA [K01981]
- 118347021: 5S ribosomal RNA [K01981]
- 118347022: 5S ribosomal RNA [K01981]
- 118347023: 5S ribosomal RNA [K01981]
- 118347024: 5S ribosomal RNA [K01981]
- 118347025: 5S ribosomal RNA [K01981]
- 118347026: 5S ribosomal RNA [K01981]
- 118347028: 5S ribosomal RNA [K01981]
- 118347029: 5S ribosomal RNA [K01981]
- 118347030: 5S ribosomal RNA [K01981]
- 118347031: 5S ribosomal RNA [K01981]
- 118347033: 5S ribosomal RNA [K01981]
- 118347034: 5S ribosomal RNA [K01981]
- 118347035: 5S ribosomal RNA [K01981]
- 118347036: 5S ribosomal RNA [K01981]
- 118347037: 5S ribosomal RNA [K01981]
- 118347038: 5S ribosomal RNA [K01981]
- 118347039: 5S ribosomal RNA [K01981]
- 118347040: 5S ribosomal RNA [K01981]
- 118347041: 5S ribosomal RNA [K01981]
- 118347043: 5S ribosomal RNA [K01981]
- 118347044: 5S ribosomal RNA [K01981]
- 118347045: 5S ribosomal RNA [K01981]
- 118347046: 5S ribosomal RNA [K01981]
- 118347047: 5S ribosomal RNA [K01981]
- 118347048: 5S ribosomal RNA [K01981]
- 118347049: 5S ribosomal RNA [K01981]
- 118347050: 5S ribosomal RNA [K01981]
- 118347051: 5S ribosomal RNA [K01981]
- 118347052: 5S ribosomal RNA [K01981]
- 118347053: 5S ribosomal RNA [K01981]
- 118347054: 5S ribosomal RNA [K01981]
- 118347055: 5S ribosomal RNA [K01981]
- 118347056: 5S ribosomal RNA [K01981]
- 118347057: 5S ribosomal RNA [K01981]
- 118347058: 5S ribosomal RNA [K01981]
- 118347063: 5S ribosomal RNA [K01981]
- 118347064: 5S ribosomal RNA [K01981]
- 118347065: 5S ribosomal RNA [K01981]
- 118347073: 5S ribosomal RNA [K01981]
- 118347075: 5S ribosomal RNA [K01981]
- 118347076: 5S ribosomal RNA [K01981]
- 118347077: 5S ribosomal RNA [K01981]
- 118347078: 5S ribosomal RNA [K01981]
- 118347079: 5S ribosomal RNA [K01981]
- 118347080: 5S ribosomal RNA [K01981]
- 118347081: 5S ribosomal RNA [K01981]
- 118347082: 5S ribosomal RNA [K01981]
- 118347083: 5S ribosomal RNA [K01981]
- 118347084: 5S ribosomal RNA [K01981]
- 118347085: 5S ribosomal RNA [K01981]
- 118347086: 5S ribosomal RNA [K01981]
- 118347087: 5S ribosomal RNA [K01981]
- 118347088: 5S ribosomal RNA [K01981]
- 118347089: 5S ribosomal RNA [K01981]
- 118347090: 5S ribosomal RNA [K01981]
- 118347091: 5S ribosomal RNA [K01981]
- 118347092: 5S ribosomal RNA [K01981]
- 118347093: 5S ribosomal RNA [K01981]
- 118347096: 5S ribosomal RNA [K01981]
- 118347097: 5S ribosomal RNA [K01981]
- 118347098: 5S ribosomal RNA [K01981]
- 118347099: 5S ribosomal RNA [K01981]
- 118347100: 5S ribosomal RNA [K01981]
- 118347101: 5S ribosomal RNA [K01981]
- 118347102: 5S ribosomal RNA [K01981]
- 118347103: 5S ribosomal RNA [K01981]
- 118347104: 5S ribosomal RNA [K01981]
- 118347105: 5S ribosomal RNA [K01981]
- 118347106: 5S ribosomal RNA [K01981]
- 118347107: 5S ribosomal RNA [K01981]
- 118347108: 5S ribosomal RNA [K01981]
- 118347109: 5S ribosomal RNA [K01981]
- 118347110: 5S ribosomal RNA [K01981]
- 118347111: 5S ribosomal RNA [K01981]
- 118347112: 5S ribosomal RNA [K01981]
- 118347113: 5S ribosomal RNA [K01981]
- 118347114: 5S ribosomal RNA [K01981]
- 118347115: 5S ribosomal RNA [K01981]
- 118347116: 5S ribosomal RNA [K01981]
- 118347117: 5S ribosomal RNA [K01981]
- 118347118: 5S ribosomal RNA [K01981]
- 118347119: 5S ribosomal RNA [K01981]
- 118347120: 5S ribosomal RNA [K01981]
- 118347121: 5S ribosomal RNA [K01981]
- 118347122: 5S ribosomal RNA [K01981]
- 118347123: 5S ribosomal RNA [K01981]
- 118347124: 5S ribosomal RNA [K01981]
- 118347125: 5S ribosomal RNA [K01981]
- 118347126: 5S ribosomal RNA [K01981]
- 118347127: 5S ribosomal RNA [K01981]
- 118347128: 5S ribosomal RNA [K01981]
- 118347129: 5S ribosomal RNA [K01981]
- 118347130: 5S ribosomal RNA [K01981]
- 118347132: 5S ribosomal RNA [K01981]
- 118347133: 5S ribosomal RNA [K01981]
- 118347134: 5S ribosomal RNA [K01981]
- 118347135: 5S ribosomal RNA [K01981]
- 118347136: 5S ribosomal RNA [K01981]
- 118347137: 5S ribosomal RNA [K01981]
- 118347138: 5S ribosomal RNA [K01981]
- 118347140: 5S ribosomal RNA [K01981]
- 118347141: 5S ribosomal RNA [K01981]
- 118347142: 5S ribosomal RNA [K01981]
- 118347143: 5S ribosomal RNA [K01981]
- 118347144: 5S ribosomal RNA [K01981]
- 118347145: 5S ribosomal RNA [K01981]
- 118347146: 5S ribosomal RNA [K01981]
- 118347147: 5S ribosomal RNA [K01981]
- 118347148: 5S ribosomal RNA [K01981]
- 118347150: 5S ribosomal RNA [K01981]
- 118347151: 5S ribosomal RNA [K01981]
- 118347152: 5S ribosomal RNA [K01981]
- 118347153: 5S ribosomal RNA [K01981]
- 118347154: 5S ribosomal RNA [K01981]
- 118347155: 5S ribosomal RNA [K01981]
- 118347156: 5S ribosomal RNA [K01981]
- 118347157: 5S ribosomal RNA [K01981]
- 118347158: 5S ribosomal RNA [K01981]
- 118347159: 5S ribosomal RNA [K01981]
- 118347160: 5S ribosomal RNA [K01981]
- 118347161: 5S ribosomal RNA [K01981]
- 118347162: 5S ribosomal RNA [K01981]
- 118347163: 5S ribosomal RNA [K01981]
- 118347164: 5S ribosomal RNA [K01981]
- 118347165: 5S ribosomal RNA [K01981]
- 118347167: 5S ribosomal RNA [K01981]
- 118347168: 5S ribosomal RNA [K01981]
- 118347169: 5S ribosomal RNA [K01981]
- 118347171: 5S ribosomal RNA [K01981]
- 118347172: 5S ribosomal RNA [K01981]
- 118347173: 5S ribosomal RNA [K01981]
- 118347174: 5S ribosomal RNA [K01981]
- 118347175: 5S ribosomal RNA [K01981]
- 118347176: 5S ribosomal RNA [K01981]
- 118347177: 5S ribosomal RNA [K01981]
- 118347178: 5S ribosomal RNA [K01981]
- 118347179: 5S ribosomal RNA [K01981]
- 118347180: 5S ribosomal RNA [K01981]
- 118347181: 5S ribosomal RNA [K01981]
- 118347182: 5S ribosomal RNA [K01981]
- 118347183: 5S ribosomal RNA [K01981]
- 118347184: 5S ribosomal RNA [K01981]
- 118347185: 5S ribosomal RNA [K01981]
- 118347186: 5S ribosomal RNA [K01981]
- 118347187: 5S ribosomal RNA [K01981]
- 118347188: 5S ribosomal RNA [K01981]
- 118347189: 5S ribosomal RNA [K01981]
- 118347190: 5S ribosomal RNA [K01981]
- 118347191: 5S ribosomal RNA [K01981]
- 118347192: 5S ribosomal RNA [K01981]
- 118347193: 5S ribosomal RNA [K01981]
- 118347195: 5S ribosomal RNA [K01981]
- 118347196: 5S ribosomal RNA [K01981]
- 118347197: 5S ribosomal RNA [K01981]
- 118347198: 5S ribosomal RNA [K01981]
- 118347202: 5S ribosomal RNA [K01981]
- 118347211: 5S ribosomal RNA [K01981]
- 118347212: 5S ribosomal RNA [K01981]
- 118347213: 5S ribosomal RNA [K01981]
- 118347214: 5S ribosomal RNA [K01981]
- 118347215: 5S ribosomal RNA [K01981]
- 118347216: 5S ribosomal RNA [K01981]
- 118347217: 5S ribosomal RNA [K01981]
- 118347218: 5S ribosomal RNA [K01981]
- 118347219: 5S ribosomal RNA [K01981]
- 118347220: 5S ribosomal RNA [K01981]
- 118347221: 5S ribosomal RNA [K01981]
- 118347222: 5S ribosomal RNA [K01981]
- 118347223: 5S ribosomal RNA [K01981]
- 118347224: 5S ribosomal RNA [K01981]
- 118347225: 5S ribosomal RNA [K01981]
- 118347226: 5S ribosomal RNA [K01981]
- 118347227: 5S ribosomal RNA [K01981]
- 118347228: 5S ribosomal RNA [K01981]
- 118347229: 5S ribosomal RNA [K01981]
- 118347230: 5S ribosomal RNA [K01981]
- 118347231: 5S ribosomal RNA [K01981]
- 118347232: 5S ribosomal RNA [K01981]
- 118347233: 5S ribosomal RNA [K01981]
- 118347234: 5S ribosomal RNA [K01981]
- 118347235: 5S ribosomal RNA [K01981]
- 118347236: 5S ribosomal RNA [K01981]
- 118347237: 5S ribosomal RNA [K01981]
- 118347238: 5S ribosomal RNA [K01981]
- 118347239: 5S ribosomal RNA [K01981]
- 118347240: 5S ribosomal RNA [K01981]
- 118347241: 5S ribosomal RNA [K01981]
- 118347242: 5S ribosomal RNA [K01981]
- 118347244: 5S ribosomal RNA [K01981]
- 118347245: 5S ribosomal RNA [K01981]
- 118347246: 5S ribosomal RNA [K01981]
- 118347247: 5S ribosomal RNA [K01981]
- 118347248: 5S ribosomal RNA [K01981]
- 118347249: 5S ribosomal RNA [K01981]
- 118347250: 5S ribosomal RNA [K01981]
- 118347251: 5S ribosomal RNA [K01981]
- 118347252: 5S ribosomal RNA [K01981]
- 118347253: 5S ribosomal RNA [K01981]
- 118347254: 5S ribosomal RNA [K01981]
- 118347255: 5S ribosomal RNA [K01981]
- 118347256: 5S ribosomal RNA [K01981]
- 118347257: 5S ribosomal RNA [K01981]
- 118347258: 5S ribosomal RNA [K01981]
- 118347259: 5S ribosomal RNA [K01981]
- 118347260: 5S ribosomal RNA [K01981]
- 118347261: 5S ribosomal RNA [K01981]
- 118347262: 5S ribosomal RNA [K01981]
- 118347263: 5S ribosomal RNA [K01981]
- 118347264: 5S ribosomal RNA [K01981]
- 118347265: 5S ribosomal RNA [K01981]
- 118347266: 5S ribosomal RNA [K01981]
- 118347267: 5S ribosomal RNA [K01981]
- 118347268: 5S ribosomal RNA [K01981]
- 118347269: 5S ribosomal RNA [K01981]
- 118347272: 5S ribosomal RNA [K01981]
- 118347273: 5S ribosomal RNA [K01981]
- 118347274: 5S ribosomal RNA [K01981]
- 118347275: 5S ribosomal RNA [K01981]
- 118347276: 5S ribosomal RNA [K01981]
- 118347277: 5S ribosomal RNA [K01981]
- 118347278: 5S ribosomal RNA [K01981]
- 118347279: 5S ribosomal RNA [K01981]
- 118347281: 5S ribosomal RNA [K01981]
- 118347282: 5S ribosomal RNA [K01981]
- 118347283: 5S ribosomal RNA [K01981]
- 118347284: 5S ribosomal RNA [K01981]
- 118347285: 5S ribosomal RNA [K01981]
- 118347286: 5S ribosomal RNA [K01981]
- 118347287: 5S ribosomal RNA [K01981]
- 118347288: 5S ribosomal RNA [K01981]
- 118347289: 5S ribosomal RNA [K01981]
- 118347290: 5S ribosomal RNA [K01981]
- 118347291: 5S ribosomal RNA [K01981]
- 118347292: 5S ribosomal RNA [K01981]
- 118347293: 5S ribosomal RNA [K01981]
- 118347294: 5S ribosomal RNA [K01981]
- 118347295: 5S ribosomal RNA [K01981]
- 118347296: 5S ribosomal RNA [K01981]
- 118347297: 5S ribosomal RNA [K01981]
- 118347298: 5S ribosomal RNA [K01981]
- 118347299: 5S ribosomal RNA [K01981]
- 118347300: 5S ribosomal RNA [K01981]
- 118347304: 5S ribosomal RNA [K01981]
- 118347305: 5S ribosomal RNA [K01981]
- 118347306: 5S ribosomal RNA [K01981]
- 118347307: 5S ribosomal RNA [K01981]
- 118347308: 5S ribosomal RNA [K01981]
- 118347309: 5S ribosomal RNA [K01981]
- 118347310: 5S ribosomal RNA [K01981]
- 118347311: 5S ribosomal RNA [K01981]
- 118347312: 5S ribosomal RNA [K01981]
- 118347313: 5S ribosomal RNA [K01981]
- 118347314: 5S ribosomal RNA [K01981]
- 118347315: 5S ribosomal RNA [K01981]
- 118347316: 5S ribosomal RNA [K01981]
- 118347317: 5S ribosomal RNA [K01981]
- 118347318: 5S ribosomal RNA [K01981]
- 118347319: 5S ribosomal RNA [K01981]
- 118347320: 5S ribosomal RNA [K01981]
- 118347321: 5S ribosomal RNA [K01981]
- 118347326: 5S ribosomal RNA [K01981]
- 118347327: 5S ribosomal RNA [K01981]
- 118347328: 5S ribosomal RNA [K01981]
- 118347332: 5S ribosomal RNA [K01981]
- 118347333: 5S ribosomal RNA [K01981]
- 118347334: 5S ribosomal RNA [K01981]
- 118347335: 5S ribosomal RNA [K01981]
- 118347336: 5S ribosomal RNA [K01981]
- 118347337: 5S ribosomal RNA [K01981]
- 118347338: 5S ribosomal RNA [K01981]
- 118347339: 5S ribosomal RNA [K01981]
- 118347340: 5S ribosomal RNA [K01981]
- 118347341: 5S ribosomal RNA [K01981]
- 118347342: 5S ribosomal RNA [K01981]
- 118347343: 5S ribosomal RNA [K01981]
- 118347344: 5S ribosomal RNA [K01981]
- 118347345: 5S ribosomal RNA [K01981]
- 118347346: 5S ribosomal RNA [K01981]
- 118347347: 5S ribosomal RNA [K01981]
- 118347348: 5S ribosomal RNA [K01981]
- 118347349: 5S ribosomal RNA [K01981]
- 118347350: 5S ribosomal RNA [K01981]
- 118347351: 5S ribosomal RNA [K01981]
- 118347352: 5S ribosomal RNA [K01981]
- 118347353: 5S ribosomal RNA [K01981]
- 118347354: 5S ribosomal RNA [K01981]
- 118347355: 5S ribosomal RNA [K01981]
- 118347356: 5S ribosomal RNA [K01981]
- 118347357: 5S ribosomal RNA [K01981]
- 118347362: 5S ribosomal RNA [K01981]
- 118347363: 5S ribosomal RNA [K01981]
- 118347364: 5S ribosomal RNA [K01981]
- 118347365: 5S ribosomal RNA [K01981]
- 118347366: 5S ribosomal RNA [K01981]
- 118347367: 5S ribosomal RNA [K01981]
- 118347368: 5S ribosomal RNA [K01981]
- 118347369: 5S ribosomal RNA [K01981]
- 118347370: 5S ribosomal RNA [K01981]
- 118347371: 5S ribosomal RNA [K01981]
- 118347372: 5S ribosomal RNA [K01981]
- 118347373: 5S ribosomal RNA [K01981]
- 118347374: 5S ribosomal RNA [K01981]
- 118347376: 5S ribosomal RNA [K01981]
- 118347377: 5S ribosomal RNA [K01981]
- 118347378: 5S ribosomal RNA [K01981]
- 118347379: 5S ribosomal RNA [K01981]
- 118347381: 5S ribosomal RNA [K01981]
- 118347382: 5S ribosomal RNA [K01981]
- 118347383: 5S ribosomal RNA [K01981]
- 118347385: 5S ribosomal RNA [K01981]
- 118347386: 5S ribosomal RNA [K01981]
- 118347387: 5S ribosomal RNA [K01981]
- 118347388: 5S ribosomal RNA [K01981]
- 118347389: 5S ribosomal RNA [K01981]
- 118347390: 5S ribosomal RNA [K01981]
- 118347391: 5S ribosomal RNA [K01981]
- 118347392: 5S ribosomal RNA [K01981]
- 118347394: 5S ribosomal RNA [K01981]
- 118347395: 5S ribosomal RNA [K01981]
- 118347396: 5S ribosomal RNA [K01981]
- 118347397: 5S ribosomal RNA [K01981]
- 118347398: 5S ribosomal RNA [K01981]
- 118347399: 5S ribosomal RNA [K01981]
- 118347400: 5S ribosomal RNA [K01981]
- 118347401: 5S ribosomal RNA [K01981]
- 118347402: 5S ribosomal RNA [K01981]
- 118347403: 5S ribosomal RNA [K01981]
- 118347404: 5S ribosomal RNA [K01981]
- 118347405: 5S ribosomal RNA [K01981]
- 118347406: 5S ribosomal RNA [K01981]
- 118347407: 5S ribosomal RNA [K01981]
- 118347408: 5S ribosomal RNA [K01981]
- 118347409: 5S ribosomal RNA [K01981]
- 118347410: 5S ribosomal RNA [K01981]
- 118347411: 5S ribosomal RNA [K01981]
- 118347412: 5S ribosomal RNA [K01981]
- 118347413: 5S ribosomal RNA [K01981]
- 118347414: 5S ribosomal RNA [K01981]
- 118347415: 5S ribosomal RNA [K01981]
- 118347416: 5S ribosomal RNA [K01981]
- 118347417: 5S ribosomal RNA [K01981]
- 118347419: 5S ribosomal RNA [K01981]
- 118347420: 5S ribosomal RNA [K01981]
- 118347421: 5S ribosomal RNA [K01981]
- 118347422: 5S ribosomal RNA [K01981]
- 118347423: 5S ribosomal RNA [K01981]
- 118347424: 5S ribosomal RNA [K01981]
- 118347425: 5S ribosomal RNA [K01981]
- 118347426: 5S ribosomal RNA [K01981]
- 118347427: 5S ribosomal RNA [K01981]
- 118347430: 5S ribosomal RNA [K01981]
- 118347431: 5S ribosomal RNA [K01981]
- 118347432: 5S ribosomal RNA [K01981]
- 118347433: 5S ribosomal RNA [K01981]
- 118347434: 5S ribosomal RNA [K01981]
- 118347435: 5S ribosomal RNA [K01981]
- 118347436: 5S ribosomal RNA [K01981]
- 118347437: 5S ribosomal RNA [K01981]
- 118347438: 5S ribosomal RNA [K01981]
- 118347439: 5S ribosomal RNA [K01981]
- 118347440: 5S ribosomal RNA [K01981]
- 118347441: 5S ribosomal RNA [K01981]
- 118347442: 5S ribosomal RNA [K01981]
- 118347443: 5S ribosomal RNA [K01981]
- 118347444: 5S ribosomal RNA [K01981]
- 118347445: 5S ribosomal RNA [K01981]
- 118347446: 5S ribosomal RNA [K01981]
- 118347447: 5S ribosomal RNA [K01981]
- 118347448: 5S ribosomal RNA [K01981]
- 118347449: 5S ribosomal RNA [K01981]
- 118347450: 5S ribosomal RNA [K01981]
- 118347451: 5S ribosomal RNA [K01981]
- 118347452: 5S ribosomal RNA [K01981]
- 118347454: 5S ribosomal RNA [K01981]
- 118347458: 5S ribosomal RNA [K01981]
- 118347459: 5S ribosomal RNA [K01981]
- 118347460: 5S ribosomal RNA [K01981]
- 118347462: 5S ribosomal RNA [K01981]
- 118347463: 5S ribosomal RNA [K01981]
- 118347464: 5S ribosomal RNA [K01981]
- 118347465: 5S ribosomal RNA [K01981]
- 118347466: 5S ribosomal RNA [K01981]
- 118347467: 5S ribosomal RNA [K01981]
- 118347468: 5S ribosomal RNA [K01981]
- 118347469: 5S ribosomal RNA [K01981]
- 118347470: 5S ribosomal RNA [K01981]
- 118347471: 5S ribosomal RNA [K01981]
- 118347472: 5S ribosomal RNA [K01981]
- 118347473: 5S ribosomal RNA [K01981]
- 118347474: 5S ribosomal RNA [K01981]
- 118347475: 5S ribosomal RNA [K01981]
- 118347476: 5S ribosomal RNA [K01981]
- 118347477: 5S ribosomal RNA [K01981]
- 118347478: 5S ribosomal RNA [K01981]
- 118347479: 5S ribosomal RNA [K01981]
- 118347480: 5S ribosomal RNA [K01981]
- 118347481: 5S ribosomal RNA [K01981]
- 118347482: 5S ribosomal RNA [K01981]
- 118347483: 5S ribosomal RNA [K01981]
- 118347484: 5S ribosomal RNA [K01981]
- 118347485: 5S ribosomal RNA [K01981]
- 118347486: 5S ribosomal RNA [K01981]
- 118347487: 5S ribosomal RNA [K01981]
- 118347488: 5S ribosomal RNA [K01981]
- 118347489: 5S ribosomal RNA [K01981]
- 118347490: 5S ribosomal RNA [K01981]
- 118347491: 5S ribosomal RNA [K01981]
- 118347492: 5S ribosomal RNA [K01981]
- 118347493: 5S ribosomal RNA [K01981]
- 118347494: 5S ribosomal RNA [K01981]
- 118347495: 5S ribosomal RNA [K01981]
- 118347496: 5S ribosomal RNA [K01981]
- 118347497: 5S ribosomal RNA [K01981]
- 118347501: 5S ribosomal RNA [K01981]
- 118347502: 5S ribosomal RNA [K01981]
- 118347503: 5S ribosomal RNA [K01981]
- 118347504: 5S ribosomal RNA [K01981]
- 118347505: 5S ribosomal RNA [K01981]
- 118347506: 5S ribosomal RNA [K01981]
- 118347507: 5S ribosomal RNA [K01981]
- 118347508: 5S ribosomal RNA [K01981]
- 118347509: 5S ribosomal RNA [K01981]
- 118347510: 5S ribosomal RNA [K01981]
- 118347512: 5S ribosomal RNA [K01981]
- 118347513: 5S ribosomal RNA [K01981]
- 118347514: 5S ribosomal RNA [K01981]
- 118347515: 5S ribosomal RNA [K01981]
- 118347516: 5S ribosomal RNA [K01981]
- 118347517: 5S ribosomal RNA [K01981]
- 118347518: 5S ribosomal RNA [K01981]
- 118347519: 5S ribosomal RNA [K01981]
- 118347520: 5S ribosomal RNA [K01981]
- 118347521: 5S ribosomal RNA [K01981]
- 118347522: 5S ribosomal RNA [K01981]
- 118347525: 5S ribosomal RNA [K01981]
- 118347530: 5S ribosomal RNA [K01981]
- 118347531: 5S ribosomal RNA [K01981]
- 118347532: 5S ribosomal RNA [K01981]
- 118347533: 5S ribosomal RNA [K01981]
- 118347534: 5S ribosomal RNA [K01981]
- 118347535: 5S ribosomal RNA [K01981]
- 118347536: 5S ribosomal RNA [K01981]
- 118347542: 5S ribosomal RNA [K01981]
- 118347543: 5S ribosomal RNA [K01981]
- 118347544: 5S ribosomal RNA [K01981]
- 118347545: 5S ribosomal RNA [K01981]
- 118347546: 5S ribosomal RNA [K01981]
- 118347549: 5S ribosomal RNA [K01981]
- 118347553: 5S ribosomal RNA [K01981]
- 118347554: 5S ribosomal RNA [K01981]
- 118347555: 5S ribosomal RNA [K01981]
- 118347556: 5S ribosomal RNA [K01981]
- 118347557: 5S ribosomal RNA [K01981]
- 118347558: 5S ribosomal RNA [K01981]
- 118347559: 5S ribosomal RNA [K01981]
- 118347560: 5S ribosomal RNA [K01981]
- 118347563: 5S ribosomal RNA [K01981]
- 118347564: 5S ribosomal RNA [K01981]
- 118347565: 5S ribosomal RNA [K01981]
- 118347566: 5S ribosomal RNA [K01981]
- 118347567: 5S ribosomal RNA [K01981]
- 118347568: 5S ribosomal RNA [K01981]
- 118347569: 5S ribosomal RNA [K01981]
- 118347570: 5S ribosomal RNA [K01981]
- 118347571: 5S ribosomal RNA [K01981]
- 118347572: 5S ribosomal RNA [K01981]
- 118347573: 5S ribosomal RNA [K01981]
- 118347574: 5S ribosomal RNA [K01981]
- 118347575: 5S ribosomal RNA [K01981]
- 118347576: 5S ribosomal RNA [K01981]
- 118347584: 5S ribosomal RNA [K01981]
- 118347741: 5S ribosomal RNA [K01981]
- 118347742: 5S ribosomal RNA [K01981]
- 118347743: 5S ribosomal RNA [K01981]
- 118347744: 5S ribosomal RNA [K01981]
- 118347745: 5S ribosomal RNA [K01981]
- 118347746: 5S ribosomal RNA [K01981]
- 118347747: 5S ribosomal RNA [K01981]
- 118347748: 5S ribosomal RNA [K01981]
- 118347749: 5S ribosomal RNA [K01981]
- 118347750: 5S ribosomal RNA [K01981]
- 118347751: 5S ribosomal RNA [K01981]
- 118347752: 5S ribosomal RNA [K01981]
- 118347753: 5S ribosomal RNA [K01981]
- 118347754: 5S ribosomal RNA [K01981]
- 118347755: 5S ribosomal RNA [K01981]
- 118347756: 5S ribosomal RNA [K01981]
- 118347757: 5S ribosomal RNA [K01981]
- 118347758: 5S ribosomal RNA [K01981]
- 118347769: 5S ribosomal RNA [K01981]
- 118347780: 5S ribosomal RNA [K01981]
- 118347786: 5S ribosomal RNA [K01981]
- 118347797: 5S ribosomal RNA [K01981]
- 118347808: 5S ribosomal RNA [K01981]
- 118347819: 5S ribosomal RNA [K01981]
- 118347830: 5S ribosomal RNA [K01981]
- 118347841: 5S ribosomal RNA [K01981]
- 118347847: 5S ribosomal RNA [K01981]
- 118347851: 5S ribosomal RNA [K01981]
- 118347852: 5S ribosomal RNA [K01981]
- 118347853: 5S ribosomal RNA [K01981]
- 118347854: 5S ribosomal RNA [K01981]
- 118347855: 5S ribosomal RNA [K01981]
- 118347856: 5S ribosomal RNA [K01981]
- 118347857: 5S ribosomal RNA [K01981]
- 118347858: 5S ribosomal RNA [K01981]
- 118347859: 5S ribosomal RNA [K01981]
- 118347860: 5S ribosomal RNA [K01981]
- 118347861: 5S ribosomal RNA [K01981]
- 118347862: 5S ribosomal RNA [K01981]
- 118347863: 5S ribosomal RNA [K01981]
- 118347864: 5S ribosomal RNA [K01981]
- 118347865: 5S ribosomal RNA [K01981]
- 118347866: 5S ribosomal RNA [K01981]
- 118347867: 5S ribosomal RNA [K01981]
- 118347868: 5S ribosomal RNA [K01981]
- 118347869: 5S ribosomal RNA [K01981]
- 118347870: 5S ribosomal RNA [K01981]
- 118347871: 5S ribosomal RNA [K01981]
- 118347872: 5S ribosomal RNA [K01981]
- 118347873: 5S ribosomal RNA [K01981]
- 118347874: 5S ribosomal RNA [K01981]
- 118347875: 5S ribosomal RNA [K01981]
- 118347876: 5S ribosomal RNA [K01981]
- 118347877: 5S ribosomal RNA [K01981]
- 118347878: 5S ribosomal RNA [K01981]
- 118347879: 5S ribosomal RNA [K01981]
- 118347880: 5S ribosomal RNA [K01981]
- 118347881: 5S ribosomal RNA [K01981]
- 118347882: 5S ribosomal RNA [K01981]
- 118347883: 5S ribosomal RNA [K01981]
- 118347884: 5S ribosomal RNA [K01981]
- 118347885: 5S ribosomal RNA [K01981]
- 118347886: 5S ribosomal RNA [K01981]
- 118347887: 5S ribosomal RNA [K01981]
- 118347888: 5S ribosomal RNA [K01981]
- 118348336: 5S ribosomal RNA [K01981]
- 118348536: 5S ribosomal RNA [K01981]
- 118348799: 5S ribosomal RNA [K01981]
- 118349074: 5S ribosomal RNA [K01981]
- 118349736: 5S ribosomal RNA [K01981]
- 118344093: small nucleolar RNA U3 [K14483]
- 118344419: small nucleolar RNA U3 [K14483]
- 118348077: small nucleolar RNA U3 [K14483]
- 118348341: small nucleolar RNA U3 [K14483]
- 118349124: small nucleolar RNA U3 [K14483]

The pathway described above: Ribosome biogenesis in eukaryotes - Juglans regia (English walnut)
KEGG pathway jre03008
